Organism: Ancylobacter pratisalsi. Proteins placed by automatic annotation (unreviewed entries).

Member: tRNA-guanosine(34) preQ1 transglycosylase (EC 2.4.2.29). Genes: tgt (G3A50_20690, A0A6P1YS53)
  7-aminomethyl-7-carbaguanine + guanosine(34) in tRNA = 7-aminomethyl-7-carbaguanosine(34) in tRNA + guanine [RHEA:24104]
Member: S-adenosylmethionine:tRNA ribosyltransferase-isomerase (EC 2.4.99.17). Genes: queA (G3A50_20695, A0A6P1YT26)
  7-aminomethyl-7-carbaguanosine(34) in tRNA + S-adenosyl-L-methionine = epoxyqueuosine(34) in tRNA + adenine + L-methionine + 2 H(+) [RHEA:32155]
Member: epoxyqueuosine reductase (EC 1.17.99.6). Genes: queG (G3A50_09055, A0A6P1YKA9)
  epoxyqueuosine(34) in tRNA + AH2 = queuosine(34) in tRNA + A + H2O [RHEA:32159]

Pathway: tRNA-queuosine biosynthesis (trna modification) in Ancylobacter pratisalsi.
